Glycerol degradation via glycerol kinase pathway in Klugiella xanthotipulae

Class: Polyol metabolism. Proteins placed by automatic annotation (unreviewed entries).

Sub-pathway: sn-glycerol 3-phosphate from glycerol
Step 1 of 1: glycerol kinase (EC 2.7.1.30). Genes: glpK (FB466_1720, A0A543HYR9)
  glycerol + ATP = sn-glycerol 3-phosphate + ADP + H(+) [RHEA:21644]
